Pyridoxal 5'-phosphate salvage in Hyaloscypha bicolor E

Class: Cofactor metabolism. Proteins placed by automatic annotation (unreviewed entries).

Sub-pathway: pyridoxal 5'-phosphate from pyridoxine 5'-phosphate
Step 1 of 1: pyridoxal 5'-phosphate synthase (EC 1.4.3.5). Genes: K444DRAFT_635551 (A0A2J6SRG5)
  pyridoxine 5'-phosphate + O2 = pyridoxal 5'-phosphate + H2O2 [RHEA:15149]
  pyridoxamine 5'-phosphate + O2 + H2O = pyridoxal 5'-phosphate + H2O2 + NH4(+) [RHEA:15817]
